DTTP biosynthesis in Psychrobacillus vulpis

Class: Pyrimidine metabolism. Proteins placed by automatic annotation (unreviewed entries).

Member: thymidylate synthase (EC 2.1.1.45). Genes: thyA (FG384_06325, A0A544TTD7)
  dUMP + (6R)-5,10-methylene-5,6,7,8-tetrahydrofolate = 7,8-dihydrofolate + dTMP [RHEA:12104]
